Organism: Bacillus cytotoxicus NVH 391-98. Proteins placed by automatic annotation (unreviewed entries).

Sub-pathway: L-threonine from L-aspartate
Step 1 of 5: aspartate kinase (EC 2.7.2.4). Genes: Bcer98_1430 (A7GNP1), Bcer98_2452 (A7GRD0)
  L-aspartate + ATP = 4-phospho-L-aspartate + ADP [RHEA:23776]
Step 2 of 5: aspartate-semialdehyde dehydrogenase (EC 1.2.1.11). Genes: asd (Bcer98_2453, A7GRD1)
  L-aspartate 4-semialdehyde + phosphate + NADP(+) = 4-phospho-L-aspartate + NADPH + H(+) [RHEA:24284]
Step 3 of 5: homoserine dehydrogenase (EC 1.1.1.3). Genes: Bcer98_1496 (A7GNV3), Bcer98_3923 (A7GVE9)
  L-homoserine + NADP(+) = L-aspartate 4-semialdehyde + NADPH + H(+) [RHEA:15761]
Step 5 of 5: threonine synthase (EC 4.2.3.1). Genes: Bcer98_1497 (A7GNV4)
  O-phospho-L-homoserine + H2O = L-threonine + phosphate [RHEA:10840]

Pathway: L-threonine biosynthesis (amino-acid biosynthesis) in Bacillus cytotoxicus NVH 391-98.
